Galactose metabolism in Sulfurimonas marina

Class: Carbohydrate metabolism. Proteins placed by automatic annotation (unreviewed entries).

Member: UDP-glucose 4-epimerase (EC 5.1.3.2). Genes: galE (FJR03_00675, A0A7M3V9A1)
  UDP-alpha-D-glucose = UDP-alpha-D-galactose [RHEA:22168]
Other members. Genes: galT (FJR03_11275, A0A7M1AY46)
